Organism: Rodentibacter trehalosifermentans. Proteins placed by automatic annotation (unreviewed entries).

Sub-pathway: acetyl-CoA from acetate
Step 1 of 2: acetate kinase (EC 2.7.2.1). Genes: ackA (BKK52_03725, A0A1V3J3X4)
  acetate + ATP = acetyl phosphate + ADP [RHEA:11352]
Step 2 of 2: phosphate acetyltransferase (EC 2.3.1.8). Genes: BKK52_03720 (A0A1V3IWY5)
  acetyl-CoA + phosphate = acetyl phosphate + CoA [RHEA:19521]

Pathway: acetyl-CoA biosynthesis (metabolic intermediate biosynthesis) in Rodentibacter trehalosifermentans.
